Glycerolipid metabolism - Bifidobacterium fermentum
KEGG pathway bfk00561
Organism: Bifidobacterium fermentum (Prokaryotes > Bacteria > Actinomycetota > Bifidobacterium)
Genes are placed on KEGG's reference pathway by orthology. The organism may not use every step.
Class: Metabolism > Lipid metabolism

## Reactions
* 1-Acyl-sn-glycerol 3-phosphate => Phosphatidate. Phosphatidate + CoA <=> 1-Acyl-sn-glycerol 3-phosphate + Acyl-CoA (R02241, EC 2.3.1.51). Catalysed by 1-acyl-sn-glycerol-3-phosphate acyltransferase: QN062_01290.
* sn-Glycerol 3-phosphate => Glycerol. sn-Glycerol 3-phosphate + H2O <=> Glycerol + Orthophosphate (R00841, EC 3.1.3.21). Catalysed by glycerol-1-phosphatase: QN062_02680.
* Digalactosyl-diacylglycerol => 1,2-Diacyl-3-beta-D-galactosyl-sn-glycerol. Digalactosyl-diacylglycerol + H2O <=> 1,2-Diacyl-3-beta-D-galactosyl-sn-glycerol + D-Galactose (R04470, EC 3.2.1.22). Catalysed by alpha-galactosidase: QN062_02080, QN062_05920.
* D-Glycerate => 2-Phospho-D-glycerate. D-Glycerate + ATP <=> 2-Phospho-D-glycerate + ADP (R08572, EC 2.7.1.165). Catalysed by glycerate 2-kinase: QN062_09270.
